Glycerophospholipid metabolism in Ferrimonas senticii DSM 18821 (part 2 of 2)
Subsystem of EMBL GEMs Ferrimonas senticii DSM 18821, a genome-scale metabolic model of Ferrimonas senticii DSM 18821. It holds 197 reactions and 21 genes.
The model file names no subsystems; reactions are grouped by the subsystem or pathway that their identifiers have in BiGG, VMH, KEGG or MetaCyc, so a group may be only a fragment of its pathway.

104. Lysophospholipase L2 (2-acylglycerophosphoethanolamine, n-C18:0), EC 3.1.1.5
   2-Acyl-sn-glycero-3-phosphoethanolamine (n-C18:0) + H2O -> Sn-Glycero-3-phosphoethanolamine + H+ + Octadecanoate (n-C18:0)  (cytosol)
   Genes: WP_028116599.1

105. Lysophospholipase L2 (2-acylglycerophosphoethanolamine, n-C18:1)
   2-Acyl-sn-glycero-3-phosphoethanolamine (n-C18:1) + H2O -> Sn-Glycero-3-phosphoethanolamine + H+ + Octadecenoate (n-C18:1)  (cytosol)
   Genes: WP_028116599.1

106. Lysophospholipase L2 (2-acylglycerophosphoglycerol, n-C12:0)
   2-Acyl-sn-glycero-3-phosphoglycerol (n-C12:0) + H2O -> Dodecanoate (n-C12:0) + Glycerophosphoglycerol + H+  (cytosol)
   Genes: WP_028116599.1

107. Glycerophosphodiester phosphodiesterase (Glycerophosphoglycerol), EC 3.1.4.46
   Glycerophosphoglycerol + H2O -> Glycerol + Glycerol 3-phosphate + H+  (cytosol)
   Genes: WP_028115718.1

108. Lysophospholipase L2 (2-acylglycerophosphoglycerol, n-C14:0)
   2-Acyl-sn-glycero-3-phosphoglycerol (n-C14:0) + H2O -> Glycerophosphoglycerol + H+ + Tetradecanoate (n-C14:0)  (cytosol)
   Genes: WP_028116599.1

109. Lysophospholipase L2 (2-acylglycerophosphoglycerol, n-C14:1)
   2-Acyl-sn-glycero-3-phosphoglycerol (n-C14:1) + H2O -> Glycerophosphoglycerol + H+ + Tetradecenoate (n-C14:1)  (cytosol)
   Genes: WP_028116599.1

110. Lysophospholipase L2 (2-acylglycerophosphoglycerol, n-C16:0)
   2-Acyl-sn-glycero-3-phosphoglycerol (n-C16:0) + H2O -> Glycerophosphoglycerol + H+ + Hexadecanoate (n-C16:0)  (cytosol)
   Genes: WP_028116599.1

111. Lysophospholipase L2 (2-acylglycerophosphoglycerol, n-C16:1)
   2-Acyl-sn-glycero-3-phosphoglycerol (n-C16:1) + H2O -> Glycerophosphoglycerol + H+ + Hexadecenoate (n-C16:1)  (cytosol)
   Genes: WP_028116599.1

112. Lysophospholipase L2 (2-acylglycerophosphoglycerol, n-C18:0)
   2-Acyl-sn-glycero-3-phosphoglycerol (n-C18:0) + H2O -> Glycerophosphoglycerol + H+ + Octadecanoate (n-C18:0)  (cytosol)
   Genes: WP_028116599.1

113. Lysophospholipase L2 (2-acylglycerophosphoglycerol, n-C18:1)
   2-Acyl-sn-glycero-3-phosphoglycerol (n-C18:1) + H2O -> Glycerophosphoglycerol + H+ + Octadecenoate (n-C18:1)  (cytosol)
   Genes: WP_028116599.1

114. Phosphatidylglycerol phosphate phosphatase (periplasm, n-C14:0), EC 3.1.3.27
   H2O + Phosphatidylglycerophosphate (didodecanoyl, n-C12:0) -> Phosphatidylglycerol (didodecanoyl, n-C12:0) + Phosphate  (periplasm)
   Genes: WP_028115832.1

115. Cardiolipin synthase (periplasmic, n-C12:0)
   2 Phosphatidylglycerol (didodecanoyl, n-C12:0) <-> Cardiolipin (tetradodecanoyl, n-C12:0) + Glycerol  (periplasm)
   Genes: WP_028117410.1

116. Cardiolipin hydrolase (periplasm, n-C12:0)
   Cardiolipin (tetradodecanoyl, n-C12:0) + H2O -> H+ + 1,2-didodecanoyl-sn-glycerol 3-phosphate + Phosphatidylglycerol (didodecanoyl, n-C12:0)  (periplasm)

117. Phospholipase A1 (phosphatidate, n-C12:0) (periplasm), EC 3.1.1.32
   H2O + 1,2-didodecanoyl-sn-glycerol 3-phosphate -> 2-dodecanoyl-sn-glycerol 3-phosphate + Dodecanoate (n-C12:0)  (periplasm)
   Genes: WP_051201913.1

118. Phospholipase A2 (phosphatidate, n-C12:0) (periplasm), EC 3.1.1.4
   H2O + 1,2-didodecanoyl-sn-glycerol 3-phosphate -> 1-dodecanoyl-sn-glycerol 3-phosphate + Dodecanoate (n-C12:0) + H+  (periplasm)
   Genes: WP_051201913.1

119. Lysophospholipase L1 (2-acylglycerophosphotidate, n-C12:0) (periplasm), EC 3.1.1.5
   1-dodecanoyl-sn-glycerol 3-phosphate + H2O -> Dodecanoate (n-C12:0) + Glycerol 3-phosphate + H+  (periplasm)
   Genes: WP_035387450.1

120. Phospholipase A1 (phosphatidylglycerol, n-C12:0) (periplasm)
   H2O + Phosphatidylglycerol (didodecanoyl, n-C12:0) -> 2-Acyl-sn-glycero-3-phosphoglycerol (n-C12:0) + Dodecanoate (n-C12:0) + H+  (periplasm)
   Genes: WP_051201913.1

121. Phospholipase A2 (phosphatidylglycerol, n-C12:0) (periplasm)
   H2O + Phosphatidylglycerol (didodecanoyl, n-C12:0) -> 1-Acyl-sn-glycero-3-phosphoglycerol (n-C12:0) + Dodecanoate (n-C12:0) + H+  (periplasm)
   Genes: WP_051201913.1

122. Lysophospholipase L1 (2-acylglycerophosphoglycerol, n-C12:0) (periplasm)
   1-Acyl-sn-glycero-3-phosphoglycerol (n-C12:0) + H2O -> Dodecanoate (n-C12:0) + Glycerophosphoglycerol + H+  (periplasm)
   Genes: WP_035387450.1

123. Cardiolipin synthase (periplasmic, n-C14:0)
   2 Phosphatidylglycerol (ditetradecanoyl, n-C14:0) <-> Cardiolipin (tetratetradecanoyl, n-C14:0) + Glycerol  (periplasm)
   Genes: WP_028117410.1

124. Cardiolipin hydrolase (periplasm, n-C14:0)
   Cardiolipin (tetratetradecanoyl, n-C14:0) + H2O -> H+ + 1,2-ditetradecanoyl-sn-glycerol 3-phosphate + Phosphatidylglycerol (ditetradecanoyl, n-C14:0)  (periplasm)

125. Phospholipase A1 (phosphatidate, n-C14:0) (periplasm), EC 3.1.1.32
   H2O + 1,2-ditetradecanoyl-sn-glycerol 3-phosphate -> 2-tetradecanoyl-sn-glycerol 3-phosphate + Tetradecanoate (n-C14:0)  (periplasm)
   Genes: WP_051201913.1

126. Phospholipase A2 (phosphatidate, n-C14:0) (periplasm), EC 3.1.1.4
   H2O + 1,2-ditetradecanoyl-sn-glycerol 3-phosphate -> 1-tetradecanoyl-sn-glycerol 3-phosphate + H+ + Tetradecanoate (n-C14:0)  (periplasm)
   Genes: WP_051201913.1

127. Lysophospholipase L1 (2-acylglycerophosphotidate, n-C14:0) (periplasm), EC 3.1.1.5
   1-tetradecanoyl-sn-glycerol 3-phosphate + H2O -> Glycerol 3-phosphate + H+ + Tetradecanoate (n-C14:0)  (periplasm)
   Genes: WP_035387450.1

128. Phospholipase A1 (phosphatidylglycerol, n-C14:0) (periplasm)
   H2O + Phosphatidylglycerol (ditetradecanoyl, n-C14:0) -> 2-Acyl-sn-glycero-3-phosphoglycerol (n-C14:0) + H+ + Tetradecanoate (n-C14:0)  (periplasm)
   Genes: WP_051201913.1

129. Phospholipase A2 (phosphatidylglycerol, n-C14:0) (periplasm)
   H2O + Phosphatidylglycerol (ditetradecanoyl, n-C14:0) -> 1-Acyl-sn-glycero-3-phosphoglycerol (n-C14:0) + H+ + Tetradecanoate (n-C14:0)  (periplasm)
   Genes: WP_051201913.1

130. Lysophospholipase L1 (2-acylglycerophosphoglycerol, n-C14:0) (periplasm)
   1-Acyl-sn-glycero-3-phosphoglycerol (n-C14:0) + H2O -> Glycerophosphoglycerol + H+ + Tetradecanoate (n-C14:0)  (periplasm)
   Genes: WP_035387450.1

131. Cardiolipin synthase (periplasmic, n-C14:1)
   2 Phosphatidylglycerol (ditetradec-7-enoyl, n-C14:1) <-> Cardiolipin (tetratetradec-7-enoyl, n-C14:1) + Glycerol  (periplasm)
   Genes: WP_028117410.1

132. Cardiolipin hydrolase (periplasm, n-C14:1)
   Cardiolipin (tetratetradec-7-enoyl, n-C14:1) + H2O -> H+ + 1,2-ditetradec-7-enoyl-sn-glycerol 3-phosphate + Phosphatidylglycerol (ditetradec-7-enoyl, n-C14:1)  (periplasm)

133. Phospholipase A1 (phosphatidate, n-C14:1) (periplasm), EC 3.1.1.32
   H2O + 1,2-ditetradec-7-enoyl-sn-glycerol 3-phosphate -> 2-tetradec-7-enoyl-sn-glycerol 3-phosphate + Tetradecenoate (n-C14:1)  (periplasm)
   Genes: WP_051201913.1

134. Phospholipase A2 (phosphatidate, n-C14:1) (periplasm), EC 3.1.1.4
   H2O + 1,2-ditetradec-7-enoyl-sn-glycerol 3-phosphate -> 1-tetradec-7-enoyl-sn-glycerol 3-phosphate + H+ + Tetradecenoate (n-C14:1)  (periplasm)
   Genes: WP_051201913.1

135. Lysophospholipase L1 (2-acylglycerophosphotidate, n-C14:1) (periplasm), EC 3.1.1.5
   1-tetradec-7-enoyl-sn-glycerol 3-phosphate + H2O -> Glycerol 3-phosphate + H+ + Tetradecenoate (n-C14:1)  (periplasm)
   Genes: WP_035387450.1

136. Phospholipase A1 (phosphatidylglycerol, n-C14:1) (periplasm)
   H2O + Phosphatidylglycerol (ditetradec-7-enoyl, n-C14:1) -> 2-Acyl-sn-glycero-3-phosphoglycerol (n-C14:1) + H+ + Tetradecenoate (n-C14:1)  (periplasm)
   Genes: WP_051201913.1

137. Phospholipase A2 (phosphatidylglycerol, n-C14:1) (periplasm)
   H2O + Phosphatidylglycerol (ditetradec-7-enoyl, n-C14:1) -> 1-Acyl-sn-glycero-3-phosphoglycerol (n-C14:1) + H+ + Tetradecenoate (n-C14:1)  (periplasm)
   Genes: WP_051201913.1

138. Lysophospholipase L1 (2-acylglycerophosphoglycerol, n-C14:1) (periplasm)
   1-Acyl-sn-glycero-3-phosphoglycerol (n-C14:1) + H2O -> Glycerophosphoglycerol + H+ + Tetradecenoate (n-C14:1)  (periplasm)
   Genes: WP_035387450.1

139. Cardiolipin synthase (periplasmic, n-C16:0)
   2 Phosphatidylglycerol (dihexadecanoyl, n-C16:0) <-> Cardiolipin (tetrahexadecanoyl, n-C16:0) + Glycerol  (periplasm)
   Genes: WP_028117410.1

140. Cardiolipin hydrolase (periplasm, n-C16:0)
   Cardiolipin (tetrahexadecanoyl, n-C16:0) + H2O -> H+ + 1,2-dihexadecanoyl-sn-glycerol 3-phosphate + Phosphatidylglycerol (dihexadecanoyl, n-C16:0)  (periplasm)

141. Phospholipase A1 (phosphatidate, n-C16:0) (periplasm), EC 3.1.1.32
   H2O + 1,2-dihexadecanoyl-sn-glycerol 3-phosphate -> 2-hexadecanoyl-sn-glycerol 3-phosphate + Hexadecanoate (n-C16:0)  (periplasm)
   Genes: WP_051201913.1

142. Phospholipase A2 (phosphatidate, n-C16:0) (periplasm), EC 3.1.1.4
   H2O + 1,2-dihexadecanoyl-sn-glycerol 3-phosphate -> 1-hexadecanoyl-sn-glycerol 3-phosphate + H+ + Hexadecanoate (n-C16:0)  (periplasm)
   Genes: WP_051201913.1

143. Lysophospholipase L1 (2-acylglycerophosphotidate, n-C16:0) (periplasm), EC 3.1.1.5
   1-hexadecanoyl-sn-glycerol 3-phosphate + H2O -> Glycerol 3-phosphate + H+ + Hexadecanoate (n-C16:0)  (periplasm)
   Genes: WP_035387450.1

144. Phospholipase A1 (phosphatidylglycerol, n-C16:0) (periplasm)
   H2O + Phosphatidylglycerol (dihexadecanoyl, n-C16:0) -> 2-Acyl-sn-glycero-3-phosphoglycerol (n-C16:0) + H+ + Hexadecanoate (n-C16:0)  (periplasm)
   Genes: WP_051201913.1

145. Phospholipase A2 (phosphatidylglycerol, n-C16:0) (periplasm)
   H2O + Phosphatidylglycerol (dihexadecanoyl, n-C16:0) -> 1-Acyl-sn-glycero-3-phosphoglycerol (n-C16:0) + H+ + Hexadecanoate (n-C16:0)  (periplasm)
   Genes: WP_051201913.1

146. Lysophospholipase L1 (2-acylglycerophosphoglycerol, n-C16:0) (periplasm)
   1-Acyl-sn-glycero-3-phosphoglycerol (n-C16:0) + H2O -> Glycerophosphoglycerol + H+ + Hexadecanoate (n-C16:0)  (periplasm)
   Genes: WP_035387450.1

147. Cardiolipin synthase (periplasmic, n-C16:1)
   2 Phosphatidylglycerol (dihexadec-9-enoyl, n-C16:1) <-> Cardiolipin (tetrahexadec-9-enoyl, n-C16:1) + Glycerol  (periplasm)
   Genes: WP_028117410.1

148. Cardiolipin hydrolase (periplasm, n-C16:1)
   Cardiolipin (tetrahexadec-9-enoyl, n-C16:1) + H2O -> H+ + 1,2-dihexadec-9-enoyl-sn-glycerol 3-phosphate + Phosphatidylglycerol (dihexadec-9-enoyl, n-C16:1)  (periplasm)

149. Phospholipase A1 (phosphatidate, n-C16:1) (periplasm)
   H2O + 1,2-dihexadec-9-enoyl-sn-glycerol 3-phosphate -> 2-hexadec-9-enoyl-sn-glycerol 3-phosphate + Hexadecenoate (n-C16:1)  (periplasm)
   Genes: WP_051201913.1

150. Phospholipase A2 (phosphatidate, n-C16:1) (periplasm)
   H2O + 1,2-dihexadec-9-enoyl-sn-glycerol 3-phosphate -> 1-hexadec-9-enoyl-sn-glycerol 3-phosphate + H+ + Hexadecenoate (n-C16:1)  (periplasm)
   Genes: WP_051201913.1

151. Lysophospholipase L1 (2-acylglycerophosphotidate, n-C16:1) (periplasm)
   1-hexadec-9-enoyl-sn-glycerol 3-phosphate + H2O -> Glycerol 3-phosphate + H+ + Hexadecenoate (n-C16:1)  (periplasm)
   Genes: WP_035387450.1

152. Phospholipase A1 (phosphatidylglycerol, n-C16:1) (periplasm)
   H2O + Phosphatidylglycerol (dihexadec-9-enoyl, n-C16:1) -> 2-Acyl-sn-glycero-3-phosphoglycerol (n-C16:1) + H+ + Hexadecenoate (n-C16:1)  (periplasm)
   Genes: WP_051201913.1

153. Phospholipase A2 (phosphatidylglycerol, n-C16:1) (periplasm)
   H2O + Phosphatidylglycerol (dihexadec-9-enoyl, n-C16:1) -> 1-Acyl-sn-glycero-3-phosphoglycerol (n-C16:1) + H+ + Hexadecenoate (n-C16:1)  (periplasm)
   Genes: WP_051201913.1

154. Lysophospholipase L1 (2-acylglycerophosphoglycerol, n-C16:1) (periplasm)
   1-Acyl-sn-glycero-3-phosphoglycerol (n-C16:1) + H2O -> Glycerophosphoglycerol + H+ + Hexadecenoate (n-C16:1)  (periplasm)
   Genes: WP_035387450.1

155. Cardiolipin synthase (periplasmic, n-C18:0)
   2 Phosphatidylglycerol (dioctadecanoyl, n-C18:0) <-> Cardiolipin (tetraoctadecanoyl, n-C18:0) + Glycerol  (periplasm)
   Genes: WP_028117410.1

156. Cardiolipin hydrolase (periplasm, n-C18:0)
   Cardiolipin (tetraoctadecanoyl, n-C18:0) + H2O -> H+ + 1,2-dioctadecanoyl-sn-glycerol 3-phosphate + Phosphatidylglycerol (dioctadecanoyl, n-C18:0)  (periplasm)

157. Phospholipase A1 (phosphatidate, n-C18:0) (periplasm), EC 3.1.1.32
   H2O + 1,2-dioctadecanoyl-sn-glycerol 3-phosphate -> 2-octadecanoyl-sn-glycerol 3-phosphate + Octadecanoate (n-C18:0)  (periplasm)
   Genes: WP_051201913.1

158. Phospholipase A2 (phosphatidate, n-C18:0) (periplasm), EC 3.1.1.4
   H2O + 1,2-dioctadecanoyl-sn-glycerol 3-phosphate -> 1-octadecanoyl-sn-glycerol 3-phosphate + H+ + Octadecanoate (n-C18:0)  (periplasm)
   Genes: WP_051201913.1

159. Lysophospholipase L1 (2-acylglycerophosphotidate, n-C18:0) (periplasm), EC 3.1.1.5
   1-octadecanoyl-sn-glycerol 3-phosphate + H2O -> Glycerol 3-phosphate + H+ + Octadecanoate (n-C18:0)  (periplasm)
   Genes: WP_035387450.1

160. Phospholipase A1 (phosphatidylglycerol, n-C18:0) (periplasm)
   H2O + Phosphatidylglycerol (dioctadecanoyl, n-C18:0) -> 2-Acyl-sn-glycero-3-phosphoglycerol (n-C18:0) + H+ + Octadecanoate (n-C18:0)  (periplasm)
   Genes: WP_051201913.1

161. Phospholipase A2 (phosphatidylglycerol, n-C18:0) (periplasm)
   H2O + Phosphatidylglycerol (dioctadecanoyl, n-C18:0) -> 1-Acyl-sn-glycero-3-phosphoglycerol (n-C18:0) + H+ + Octadecanoate (n-C18:0)  (periplasm)
   Genes: WP_051201913.1

162. Lysophospholipase L1 (2-acylglycerophosphoglycerol, n-C18:0) (periplasm)
   1-Acyl-sn-glycero-3-phosphoglycerol (n-C18:0) + H2O -> Glycerophosphoglycerol + H+ + Octadecanoate (n-C18:0)  (periplasm)
   Genes: WP_035387450.1

163. Cardiolipin synthase (periplasmic, n-C18:1)
   2 Phosphatidylglycerol (dioctadec-11-enoyl, n-C18:1) <-> Cardiolipin (tetraoctadec-11-enoyl, n-C18:1) + Glycerol  (periplasm)
   Genes: WP_028117410.1

164. Cardiolipin hydrolase (periplasm, n-C18:1)
   Cardiolipin (tetraoctadec-11-enoyl, n-C18:1) + H2O -> H+ + 1,2-dioctadec-11-enoyl-sn-glycerol 3-phosphate + Phosphatidylglycerol (dioctadec-11-enoyl, n-C18:1)  (periplasm)

165. Phospholipase A1 (phosphatidate, n-C18:1) (periplasm)
   H2O + 1,2-dioctadec-11-enoyl-sn-glycerol 3-phosphate -> 2-octadec-11-enoyl-sn-glycerol 3-phosphate + Octadecenoate (n-C18:1)  (periplasm)
   Genes: WP_051201913.1

166. Phospholipase A2 (phosphatidate, n-C18:1) (periplasm)
   H2O + 1,2-dioctadec-11-enoyl-sn-glycerol 3-phosphate -> 1-octadec-11-enoyl-sn-glycerol 3-phosphate + H+ + Octadecenoate (n-C18:1)  (periplasm)
   Genes: WP_051201913.1

167. Lysophospholipase L1 (2-acylglycerophosphotidate, n-C18:1) (periplasm)
   1-octadec-11-enoyl-sn-glycerol 3-phosphate + H2O -> Glycerol 3-phosphate + H+ + Octadecenoate (n-C18:1)  (periplasm)
   Genes: WP_035387450.1

168. Phospholipase A1 (phosphatidylglycerol, n-C18:1) (periplasm)
   H2O + Phosphatidylglycerol (dioctadec-11-enoyl, n-C18:1) -> 2-Acyl-sn-glycero-3-phosphoglycerol (n-C18:1) + H+ + Octadecenoate (n-C18:1)  (periplasm)
   Genes: WP_051201913.1

169. Phospholipase A2 (phosphatidylglycerol, n-C18:1) (periplasm)
   H2O + Phosphatidylglycerol (dioctadec-11-enoyl, n-C18:1) -> 1-Acyl-sn-glycero-3-phosphoglycerol (n-C18:1) + H+ + Octadecenoate (n-C18:1)  (periplasm)
   Genes: WP_051201913.1

170. Lysophospholipase L1 (2-acylglycerophosphoglycerol, n-C18:1) (periplasm)
   1-Acyl-sn-glycero-3-phosphoglycerol (n-C18:1) + H2O -> Glycerophosphoglycerol + H+ + Octadecenoate (n-C18:1)  (periplasm)
   Genes: WP_035387450.1

171. Phosphatidylglycerol phosphate phosphatase (periplasm, n-C14:0)
   H2O + Phosphatidylglycerophosphate (ditetradecanoyl, n-C14:0) -> Phosphatidylglycerol (ditetradecanoyl, n-C14:0) + Phosphate  (periplasm)
   Genes: WP_028115832.1

172. Phosphatidylglycerol phosphate phosphatase (periplasm, n-C14:1)
   H2O + Phosphatidylglycerophosphate (ditetradec-7-enoyl, n-C14:1) -> Phosphatidylglycerol (ditetradec-7-enoyl, n-C14:1) + Phosphate  (periplasm)
   Genes: WP_028115832.1

173. Phosphatidylglycerol phosphate phosphatase (periplasm, n-C16:0), EC 3.1.3.27
   H2O + Phosphatidylglycerophosphate (dihexadecanoyl, n-C16:0) -> Phosphatidylglycerol (dihexadecanoyl, n-C16:0) + Phosphate  (periplasm)
   Genes: WP_028115832.1

174. Phosphatidylglycerol phosphate phosphatase (periplasm, n-C16:1), EC 3.1.3.27
   H2O + Phosphatidylglycerophosphate (dihexadec-9-enoyl, n-C16:1) -> Phosphatidylglycerol (dihexadec-9-enoyl, n-C16:1) + Phosphate  (periplasm)
   Genes: WP_028115832.1

175. Phosphatidylglycerol phosphate phosphatase (periplasm, n-C18:0), EC 3.1.3.27
   H2O + Phosphatidylglycerophosphate (dioctadecanoyl, n-C18:0) -> Phosphatidylglycerol (dioctadecanoyl, n-C18:0) + Phosphate  (periplasm)
   Genes: WP_028115832.1

176. Phosphatidylglycerol phosphate phosphatase (periplasm, n-C18:1), EC 3.1.3.27
   H2O + Phosphatidylglycerophosphate (dioctadec-11-enoyl, n-C18:1) -> Phosphatidylglycerol (dioctadec-11-enoyl, n-C18:1) + Phosphate  (periplasm)
   Genes: WP_028115832.1

177. Phospholipase A1 (phosphatidylethanolamine, n-C12:0) (periplasm)
   H2O + Phosphatidylethanolamine (didodecanoyl, n-C12:0) -> 2-Acyl-sn-glycero-3-phosphoethanolamine (n-C12:0) + Dodecanoate (n-C12:0) + H+  (periplasm)
   Genes: WP_051201913.1

178. Phospholipase A1 (phosphatidylethanolamine, n-C14:0) (periplasm)
   H2O + Phosphatidylethanolamine (ditetradecanoyl, n-C14:0) -> 2-Acyl-sn-glycero-3-phosphoethanolamine (n-C14:0) + H+ + Tetradecanoate (n-C14:0)  (periplasm)
   Genes: WP_051201913.1

179. Phospholipase A1 (phosphatidylethanolamine, n-C14:1) (periplasm)
   H2O + Phosphatidylethanolamine (ditetradec-7-enoyl, n-C14:1) -> 2-Acyl-sn-glycero-3-phosphoethanolamine (n-C14:1) + H+ + Tetradecenoate (n-C14:1)  (periplasm)
   Genes: WP_051201913.1

180. Phospholipase A1 (phosphatidylethanolamine, n-C16:0) (periplasm), EC 3.1.1.32
   H2O + Phosphatidylethanolamine (dihexadecanoyl, n-C16:0) -> 2-Acyl-sn-glycero-3-phosphoethanolamine (n-C16:0) + H+ + Hexadecanoate (n-C16:0)  (periplasm)
   Genes: WP_051201913.1

181. Phospholipase A1 (phosphatidylethanolamine, n-C16:1) (periplasm)
   H2O + Phosphatidylethanolamine (dihexadec-9enoyl, n-C16:1) -> 2-Acyl-sn-glycero-3-phosphoethanolamine (n-C16:1) + H+ + Hexadecenoate (n-C16:1)  (periplasm)
   Genes: WP_051201913.1

182. Phospholipase A1 (phosphatidylethanolamine, n-C18:0) (periplasm), EC 3.1.1.32
   H2O + Phosphatidylethanolamine (dioctadecanoyl, n-C18:0) -> 2-Acyl-sn-glycero-3-phosphoethanolamine (n-C18:0) + H+ + Octadecanoate (n-C18:0)  (periplasm)
   Genes: WP_051201913.1

183. Phospholipase A1 (phosphatidylethanolamine, n-C18:1) (periplasm)
   H2O + Phosphatidylethanolamine (dioctadec-11-enoyl, n-C18:1) -> 2-Acyl-sn-glycero-3-phosphoethanolamine (n-C18:1) + H+ + Octadecenoate (n-C18:1)  (periplasm)
   Genes: WP_051201913.1

184. Phospholipase A2 (phosphatidylethanolamine, n-C12:0) (periplasm)
   H2O + Phosphatidylethanolamine (didodecanoyl, n-C12:0) -> 1-Acyl-sn-glycero-3-phosphoethanolamine (n-C12:0) + Dodecanoate (n-C12:0) + H+  (periplasm)
   Genes: WP_051201913.1

185. Lysophospholipase L1 (2-acylglycerophosphoethanolamine, n-C12:0) (periplasm)
   1-Acyl-sn-glycero-3-phosphoethanolamine (n-C12:0) + H2O -> Dodecanoate (n-C12:0) + Sn-Glycero-3-phosphoethanolamine + H+  (periplasm)
   Genes: WP_035387450.1

186. Phospholipase A2 (phosphatidylethanolamine, n-C14:0) (periplasm)
   H2O + Phosphatidylethanolamine (ditetradecanoyl, n-C14:0) -> 1-Acyl-sn-glycero-3-phosphoethanolamine (n-C14:0) + H+ + Tetradecanoate (n-C14:0)  (periplasm)
   Genes: WP_051201913.1

187. Lysophospholipase L1 (2-acylglycerophosphoethanolamine, n-C14:0) (periplasm)
   1-Acyl-sn-glycero-3-phosphoethanolamine (n-C14:0) + H2O -> Sn-Glycero-3-phosphoethanolamine + H+ + Tetradecanoate (n-C14:0)  (periplasm)
   Genes: WP_035387450.1

188. Phospholipase A2 (phosphatidylethanolamine, n-C14:1) (periplasm)
   H2O + Phosphatidylethanolamine (ditetradec-7-enoyl, n-C14:1) -> 1-Acyl-sn-glycero-3-phosphoethanolamine (n-C14:1) + H+ + Tetradecenoate (n-C14:1)  (periplasm)
   Genes: WP_051201913.1

189. Lysophospholipase L1 (2-acylglycerophosphoethanolamine, n-C14:1) (periplasm)
   1-Acyl-sn-glycero-3-phosphoethanolamine (n-C14:1) + H2O -> Sn-Glycero-3-phosphoethanolamine + H+ + Tetradecenoate (n-C14:1)  (periplasm)
   Genes: WP_035387450.1

190. Phospholipase A2 (phosphatidylethanolamine, n-C16:0) (periplasm)
   H2O + Phosphatidylethanolamine (dihexadecanoyl, n-C16:0) -> 1-Acyl-sn-glycero-3-phosphoethanolamine (n-C16:0) + H+ + Hexadecanoate (n-C16:0)  (periplasm)
   Genes: WP_051201913.1

191. Lysophospholipase L1 (2-acylglycerophosphoethanolamine, n-C16:0) (periplasm)
   1-Acyl-sn-glycero-3-phosphoethanolamine (n-C16:0) + H2O -> Sn-Glycero-3-phosphoethanolamine + H+ + Hexadecanoate (n-C16:0)  (periplasm)
   Genes: WP_035387450.1

192. Phospholipase A2 (phosphatidylethanolamine, n-C16:1) (periplasm)
   H2O + Phosphatidylethanolamine (dihexadec-9enoyl, n-C16:1) -> 1-Acyl-sn-glycero-3-phosphoethanolamine (n-C16:1) + H+ + Hexadecenoate (n-C16:1)  (periplasm)
   Genes: WP_051201913.1

193. Lysophospholipase L1 (2-acylglycerophosphoethanolamine, n-C16:1) (periplasm)
   1-Acyl-sn-glycero-3-phosphoethanolamine (n-C16:1) + H2O -> Sn-Glycero-3-phosphoethanolamine + H+ + Hexadecenoate (n-C16:1)  (periplasm)
   Genes: WP_035387450.1

194. Phospholipase A2 (phosphatidylethanolamine, n-C18:0) (periplasm)
   H2O + Phosphatidylethanolamine (dioctadecanoyl, n-C18:0) -> 1-Acyl-sn-glycero-3-phosphoethanolamine (n-C18:0) + H+ + Octadecanoate (n-C18:0)  (periplasm)
   Genes: WP_051201913.1

195. Lysophospholipase L1 (2-acylglycerophosphoethanolamine, n-C18:0) (periplasm)
   1-Acyl-sn-glycero-3-phosphoethanolamine (n-C18:0) + H2O -> Sn-Glycero-3-phosphoethanolamine + H+ + Octadecanoate (n-C18:0)  (periplasm)
   Genes: WP_035387450.1

196. Phospholipase A2 (phosphatidylethanolamine, n-C18:1) (periplasm)
   H2O + Phosphatidylethanolamine (dioctadec-11-enoyl, n-C18:1) -> 1-Acyl-sn-glycero-3-phosphoethanolamine (n-C18:1) + H+ + Octadecenoate (n-C18:1)  (periplasm)
   Genes: WP_051201913.1

197. Lysophospholipase L1 (2-acylglycerophosphoethanolamine, n-C18:1) (periplasm)
   1-Acyl-sn-glycero-3-phosphoethanolamine (n-C18:1) + H2O -> Sn-Glycero-3-phosphoethanolamine + H+ + Octadecenoate (n-C18:1)  (periplasm)
   Genes: WP_035387450.1